Organism: Alkanindiges illinoisensis. Proteins placed by automatic annotation (unreviewed entries).

Member: dTDP-4-dehydrorhamnose 3,5-epimerase (EC 5.1.3.13). Genes: rfbC (E2B99_12840, A0A4Y7X9S4)
  dTDP-4-dehydro-6-deoxy-alpha-D-glucose = dTDP-4-dehydro-beta-L-rhamnose [RHEA:16969]
Member: dTDP-4-dehydrorhamnose reductase (EC 1.1.1.133). Genes: rfbD (E2B99_12850, A0A4Y7X8V8)
  dTDP-beta-L-rhamnose + NADP(+) = dTDP-4-dehydro-beta-L-rhamnose + NADPH + H(+) [RHEA:21796]

Pathway: dTDP-L-rhamnose biosynthesis (carbohydrate biosynthesis) in Alkanindiges illinoisensis.
